Organism: Ipomoea triloba

Inferred computationally, by protein orthology, from the curated rice pathway; names of forms and residue numbers follow that pathway's proteins.

Steps in order:

1. Serine O-acetyltransferase
Equation: L-Ser + Ac-CoA => OAcSer + CoA-SH
Location: cytosol
Catalysed by: Serine O-acetyltransferase, L-serine O-acetyltransferase activity (EC 2.3.1.30)
Where:
  L-Ser = L-serine zwitterion
  Ac-CoA = acetyl-CoA(4-)
  OAcSer = O-acetyl-L-serine
  CoA-SH = coenzyme A(4-)
  Serine O-acetyltransferase = any of LOC116019811, LOC116000175, LOC116010475
Leads to: step 2

2. Cysteine synthase
Equation: OAcSer + H2S => L-Cys + CH3COO-
Location: cytosol
Catalysed by: Cysteine synthase, cysteine synthase activity (EC 2.5.1.47)
Where:
  H2S = hydrosulfide
  L-Cys = L-cysteine zwitterion
  CH3COO- = acetic acid
  Cysteine synthase = any of Homologues of cysteine synthase (LOC_OS03G53650.1), LOC116025612
  Homologues of cysteine synthase (LOC_OS03G53650.1) = any of LOC116002972, itb04g15450

Members (6): LOC116000175, LOC116002972, LOC116010475, LOC116019811, LOC116025612, itb04g15450

Name of the pathway: Cysteine biosynthesis I
Plant Reactome R-ITR-1119331; GO: L-cysteine biosynthetic process (GO:0019344)

Part of: Amino acid biosynthesis